Acetyl-CoA biosynthesis in Gloeomargarita lithophora Alchichica-D10

Class: Metabolic intermediate biosynthesis. Proteins placed by automatic annotation (unreviewed entries).

Sub-pathway: acetyl-CoA from acetate
Step 1 of 2: acetate kinase (EC 2.7.2.1). Genes: ackA (GlitD10_0261, A0A1J0A9E5)
  acetate + ATP = acetyl phosphate + ADP [RHEA:11352]
